alpha-Linolenic acid metabolism - Chryseobacterium indologenes
KEGG pathway cio00592
Organism: Chryseobacterium indologenes (Prokaryotes > Bacteria > Bacteroidota > Chryseobacterium)
Genes are placed on KEGG's reference pathway by orthology. The organism may not use every step.
Class: Metabolism > Lipid metabolism

## Reactions
- 3-Oxo-OPC8-CoA => OPC6-CoA. OPC6-CoA + Acetyl-CoA <=> CoA + 3-Oxo-OPC8-CoA (R07891, EC 2.3.1.16). Catalysed by acetyl-CoA acyltransferase: CEQ15_05460.
- 3-Oxo-OPC6-CoA => OPC4-CoA. OPC4-CoA + Acetyl-CoA <=> CoA + 3-Oxo-OPC6-CoA (R07895, EC 2.3.1.16). Catalysed by acetyl-CoA acyltransferase: CEQ15_05460.
- 3-Oxo-OPC4-CoA => (+)-7-Isojasmonic acid CoA. (+)-7-Isojasmonic acid CoA + Acetyl-CoA <=> CoA + 3-Oxo-OPC4-CoA (R07899, EC 2.3.1.16). Catalysed by acetyl-CoA acyltransferase: CEQ15_05460.
